Organism: Glycine max
Source: MapMan bin assignment (MapMan store resource 533)

Subgroup 1 (315):
glyma.01g051600, glyma.01g101400, glyma.03g258700, glyma.04g141700, glyma.04g184200, glyma.05g211200, glyma.06g220100, glyma.06g248200, glyma.07g110700, glyma.08g017600, glyma.08g317300, glyma.08g317600, glyma.08g317800, glyma.09g092900, glyma.10g037000, glyma.10g117500, glyma.12g241400, glyma.13g038100, glyma.14g039200, glyma.17g085600, glyma.18g261700, glyma.19g017900, glyma.19g083700, glyma.u028100, LOC100101858,
LOC100301876, LOC100305347, LOC100306270, LOC100306391, LOC100775267, LOC100775603, LOC100775834, LOC100775900, LOC100776043, LOC100776292, LOC100776882, LOC100776886, LOC100777107, LOC100777236, LOC100777621, LOC100777760, LOC100777804, LOC100777932, LOC100778425, LOC100778518, LOC100778957, LOC100779092, LOC100779186, LOC100779919, LOC100780759,
LOC100780809, LOC100781032, LOC100781091, LOC100781228, LOC100781456, LOC100781637, LOC100781670, LOC100781707, LOC100781727, LOC100781908, LOC100782075, LOC100782089, LOC100782199, LOC100782270, LOC100782792, LOC100783231, LOC100783440, LOC100783472, LOC100784755, LOC100784779, LOC100785147, LOC100785170, LOC100785374, LOC100785540, LOC100785810,
LOC100785877, LOC100786044, LOC100786151, LOC100786295, LOC100786965, LOC100787150, LOC100787446, LOC100787592, LOC100788260, LOC100788528, LOC100788976, LOC100789305, LOC100789985, LOC100790184, LOC100790407, LOC100790724, LOC100790887, LOC100791004, LOC100791209, LOC100791349, LOC100791381, LOC100791406, LOC100791795, LOC100792103, LOC100792349,
LOC100792374, LOC100792464, LOC100792465, LOC100792994, LOC100793032, LOC100793280, LOC100793350, LOC100793444, LOC100793689, LOC100793723, LOC100794034, LOC100794047, LOC100794205, LOC100794319, LOC100794413, LOC100794559, LOC100794570, LOC100794713, LOC100794828, LOC100795019, LOC100795381, LOC100795981, LOC100796379, LOC100796382, LOC100797027,
LOC100797220, LOC100797458, LOC100797469, LOC100797847, LOC100798101, LOC100798658, LOC100798860, LOC100799222, LOC100799243, LOC100799402, LOC100799410, LOC100800290, LOC100800360, LOC100800408, LOC100800494, LOC100800658, LOC100800764, LOC100800883, LOC100801606, LOC100801702, LOC100802204, LOC100802214, LOC100802283, LOC100802503, LOC100803030,
LOC100803345, LOC100803361, LOC100803537, LOC100803624, LOC100803634, LOC100803906, LOC100804227, LOC100804537, LOC100804950, LOC100805329, LOC100805341, LOC100805384, LOC100805511, LOC100805532, LOC100805804, LOC100806145, LOC100806975, LOC100807142, LOC100807667, LOC100808083, LOC100808114, LOC100808232, LOC100808310, LOC100809025, LOC100809225,
LOC100809301, LOC100809746, LOC100809813, LOC100810143, LOC100810159, LOC100810385, LOC100810415, LOC100810632, LOC100811124, LOC100811140, LOC100811162, LOC100811335, LOC100811532, LOC100811740, LOC100811746, LOC100811754, LOC100812189, LOC100812460, LOC100812816, LOC100813406, LOC100813660, LOC100813935, LOC100814275, LOC100814530, LOC100814774,
LOC100815077, LOC100815092, LOC100815765, LOC100815881, LOC100816449, LOC100816569, LOC100816653, LOC100816944, LOC100816972, LOC100817109, LOC100817205, LOC100817316, LOC100817328, LOC100817474, LOC100817731, LOC100817747, LOC100817854, LOC100818237, LOC100818609, LOC100818639, LOC100819041, LOC100819404, LOC100819449, LOC100819467, LOC100819471,
LOC100819736, LOC100820139, LOC100820398, LOC102659401, LOC102659885, LOC102660452, LOC102660551, LOC102660725, LOC102661292, LOC102662267, LOC102662609, LOC102663040, LOC102665409, LOC102666009, LOC102666249, LOC102666818, LOC102668351, LOC102668713, LOC102668949, LOC106795158, LOC106799185, LOC113000420, LOC121172832, LOC128125823, LOC128125825,
LOC547460, LOC547568, LOC778065, LOC778069, LOC778071, LOC778072, LOC778078, LOC778079, LOC778081, LOC778082, LOC778083, LOC778084, LOC778087, LOC778160, LOC778167, LOC778176, LOC778182, LOC778183, LOC778184, LOC780543, MYB047, MYB101, MYB11, MYB112, MYB121,
MYB124, MYB12A, MYB13, MYB139, MYB14, MYB145, MYB159, MYB181, MYB182, MYB184, MYB185, MYB205, MYB29, MYB29B2, MYB3A, MYB48, MYB50, MYB53, MYB54, MYB56, MYB58, MYB60, MYB64, MYB68, MYB70,
MYB76, MYB81, MYB82, MYB84, MYB92, MYB98, MYB99, MYBJ1, MYBJ2, MYBZ2, PHAN3, PHANa, PHANb, R, W2

Subgroup 2 (114):
MYB127, glyma.16g138400, LOC100804396, LOC100795143, MYB128, MYB158, LOC100814380, MYB62, glyma.03g067000, LOC100805773, LOC100785957, LOC102664863, glyma.18g156000, glyma.08g338000, LOC100779792, glyma.17g213900, MYB172, glyma.01g176100, LOC100805232, MYB93, MYB176, glyma.02g055900, LOC100789096, glyma.13g006100, glyma.10g161300,
glyma.08g333600, glyma.20g097900, glyma.08g110200, LOC100820272, LOC100798411, LOC100818368, MYB164, LOC102659381, LOC102665898, LOC102663223, glyma.15g229000, MYB52, MYB75, LOC100797809, LOC100780579, glyma.02g008200, LOC100778660, MYB183, MYB149, glyma.07g074500, MYB143, glyma.10g137200, LOC100808556, MYB83, LOC100779256,
LOC100819797, LOC100812738, glyma.01g173900, MYB57, glyma.11g069100, glyma.08g333500, LOC100794970, MYB180, LOC100500464, glyma.08g331700, glyma.18g075100, glyma.18g036800, LOC100775434, glyma.14g202600, LOC100801532, LOC100789698, LOC100812196, glyma.06g012400, LOC100775697, LOC778093, MYB51, glyma.18g067100, glyma.18g073300, 1-3-1A, LOC102662458,
LOC102670504, LOC100799956, LOC100788168, LOC100806176, LOC100527129, 1-3-1B, LOC121173246, LOC106794827, LOC100806787, MYB138, glyma.19g060700, LOC100798314, glyma.16g138500, LOC106798110, LOC100785292, glyma.02g055800, LOC100784910, glyma.08g331300, glyma.20g068900, MYB109, glyma.19g127900, LOC100814431, glyma.20g068700, LOC778181, LOC100783469,
LOC102663307, glyma.08g331600, LOC100813517, LOC778067, MYB175, LOC100819057, LOC100790046, LOC100784163, LOC102666362, LOC100786029, LOC100788982, LOC100801436, LOC100780658, LOC100777923

Subgroup 3 (88):
glyma.19g040300, LOC100775671, LOC100777535, LOC100777595, LOC100778242, LOC100779121, LOC100780143, LOC100784905, LOC100785723, LOC100787474, LOC100789537, LOC100789731, LOC100790591, LOC100791958, LOC100794220, LOC100795931, LOC100796325, LOC100796564, LOC100796683, LOC100796733, LOC100796973, LOC100797015, LOC100797195, LOC100798081, LOC100798980,
LOC100799248, LOC100799501, LOC100801120, LOC100802192, LOC100803341, LOC100804354, LOC100806237, LOC100807925, LOC100809196, LOC100809323, LOC100810994, LOC100812229, LOC100812420, LOC100813413, LOC100814432, LOC100815048, LOC100815360, LOC100816381, LOC100817326, LOC100819750, LOC100820385, LOC102660246, LOC102661690, LOC102662952, LOC102662997,
LOC102668008, LOC106795723, LOC112999380, PHR1, PHR10, PHR11, PHR12, PHR13, PHR14, PHR15, PHR16, PHR17, PHR18, PHR19, PHR2, PHR20, PHR21, PHR22, PHR23, PHR24, PHR25, PHR26, PHR27, PHR28, PHR29,
PHR3, PHR30, PHR31, PHR32, PHR33, PHR34, PHR35, PHR4, PHR5, PHR6, PHR7, PHR8, PHR9

Subgroup 4 (22):
- MYB136 (MYB transcription factor MYB136)
- LOC778089 (protein REVEILLE 7)
- LOC100807156 (protein REVEILLE 8)
- LOC100797466 (protein REVEILLE 8)
- LOC100794389 (protein REVEILLE 6)
- MYB118 (MYB transcription factor MYB118)
- LOC100785040 (protein REVEILLE 1)
- MYB177 (MYB transcription factor MYB177)
- LOC100791774 (protein REVEILLE 6)
- LCL1 (late elongated hypocotyl and circadian clock associated-1-like protein 1)
- MYB133 (MYB transcription factor MYB133)
- LCL4 (LHY1/CCA1-like protein)
- LOC100101861 (protein REVEILLE 7-like)
- LCL3 (LHY1/CCA1-like protein)
- MYB114 (MYB transcription factor MYB114)
- glyma.09g255300
- LOC780539 (protein REVEILLE 1)
- MYB173 (MYB transcription factor MYB173)
- LOC778090 (protein REVEILLE 5)
- LOC100783482 (protein REVEILLE 8)
- LOC778166 (protein REVEILLE 6)
- LOC100783949 (transcription factor ASG4-like)

MapMan bin: RNA biosynthesis > transcriptional regulation > MYB  transcription factor superfamily
Identifier: 15.5.2
Parent bin: RNA biosynthesis > transcriptional regulation
Child terms with annotated genes: RNA biosynthesis > transcriptional regulation > MYB  transcription factor superfamily > transcription factor (MYB) (315); RNA biosynthesis > transcriptional regulation > MYB  transcription factor superfamily > transcription factor (MYB-related) (114); RNA biosynthesis > transcriptional regulation > MYB  transcription factor superfamily > transcription factor (GARP) (88); RNA biosynthesis > transcriptional regulation > MYB  transcription factor superfamily > transcription factor (REVEILLE) (22)
